A KEGG organism pathway
Organism: Limihaloglobus sulfuriphilus (Prokaryotes > Bacteria > Planctomycetota > Limihaloglobus)
Projected from a reference pathway through KEGG orthologs, so not all of it need apply to this organism.
Only part of this genome's gene assignments is listed here.

[Reactions]
* Phenylacetic acid => Phenylacetyl-CoA. ATP + Phenylacetic acid + CoA <=> AMP + Diphosphate + Phenylacetyl-CoA (R02539, EC 6.2.1.30). Catalysed by phenylacetate-CoA ligase: SMSP2_02960.
* Phenylacetyl-CoA => Phenylacetic acid. Phenylacetyl-CoA + H2O <=> Phenylacetic acid + CoA (R09840, EC 3.1.2.-). Catalysed by acyl-CoA thioesterase: paaI (SMSP2_02744).
* Phenylpyruvate <=> L-Phenylalanine. L-Phenylalanine + 2-Oxoglutarate <=> Phenylpyruvate + L-Glutamate (R00694, EC 2.6.1.1, 2.6.1.9). Catalysed by aspartate aminotransferase: SMSP2_01148, patA (SMSP2_02629); histidinol-phosphate aminotransferase: hisC (SMSP2_02035).
* D-Phenylalanine <=> Phenylpyruvate. D-Phenylalanine + 2-Oxoglutarate <=> Phenylpyruvate + D-Glutamate (R01582, EC 2.6.1.21). Catalysed by D-alanine transaminase: dat (SMSP2_02324).

Name of this pathway: Phenylalanine metabolism - Limihaloglobus sulfuriphilus
KEGG pathway pbas00360
Class: Metabolism > Amino acid metabolism
